Nutrient uptake > metal homeostasis > iron > iron storage
Triticum turgidum, MapMan bin assignment (PLAZA 5.0)

Identifier: 25.4.2.4
Parent bin: Nutrient uptake > metal homeostasis > iron
Child terms with annotated genes: Nutrient uptake > metal homeostasis > iron > iron storage > non-haem ferritin (8); Nutrient uptake > metal homeostasis > iron > iron storage > iron transporter (PIC) (2); Nutrient uptake > metal homeostasis > iron > iron storage > iron transporter (VIT) (3)

Nutrient uptake > metal homeostasis > iron > iron storage > non-haem ferritin (8):
TRITD4Av1G142090, TRITD5Av1G113970, TRITD5Bv1G094790, TRITD4Bv1G059870, TRITD3Bv1G016890, TRITD1Bv1G007940, TRITD7Bv1G088970, TRITD5Bv1G234980

Nutrient uptake > metal homeostasis > iron > iron storage > iron transporter (PIC) (2):
TRITD6Av1G075150, TRITD6Bv1G079920

Nutrient uptake > metal homeostasis > iron > iron storage > iron transporter (VIT) (3):
TRITD2Bv1G163520, TRITD5Bv1G123540, TRITD7Av1G227020
